Heme O biosynthesis in Acinetobacter bereziniae LMG 1003 = CIP 70.12

Class: Porphyrin-containing compound metabolism. Proteins placed by automatic annotation (unreviewed entries).

Sub-pathway: heme O from protoheme
Step 1 of 1: heme o synthase (EC 2.5.1.141). Genes: cyoE (F938_02520, N9ES47)
  heme b + (2E,6E)-farnesyl diphosphate + H2O = Fe(II)-heme o + diphosphate [RHEA:28070]
